Cgn
Organism: Mus musculus (translated from human by orthology)
Identifier: A0A5F8MPT6

Regulation collected from pathway and interaction resources:
1. Atr acts on Cgn [SPIKE; PMID 18077418]
2. Signalling regulators without a cited paper, each acts on Cgn: Prkaa1 [PhosphoSite]
3. Ar (Androgen receptor) regulates transcription of Cgn [HTRIdb; PMID 20610535]
4. Trim28 (Transcription intermediary factor 1-beta) regulates transcription of Cgn [PAZAR; PMID 17542650]
5. Binding partners, no direction known: Ywhab [HINT, IntAct, SPIKE; PMID 17353931, 33961781, 17145710]; Ywhag [HINT, HPRD, IntAct, SPIKE; PMID 15324660, 17353931, 33961781, 36931259, 17145710]; Ywhaz [HINT, IntAct, SPIKE; PMID 15161933, 33961781, 35271311]